Organism: Pseudotsuga menziesii
Source: PlantRegMap
Method: promoter scan with the factor's binding motif, no further support

Genes with the motif in their promoter (383):
PSME_00048358, PSME_00047631, PSME_00020332, PSME_00000188, PSME_00032663, PSME_00050464, PSME_00041927, PSME_00025377, PSME_00000678, PSME_00026575, PSME_00031517, PSME_00010779, PSME_00027754, PSME_00037640, PSME_00044088, PSME_00010103, PSME_00029737, PSME_00033684, PSME_00037182, PSME_00011808, PSME_00030495, PSME_00018042, PSME_00008775, PSME_00036698, PSME_00019532,
PSME_00014300, PSME_00005950, PSME_00050710, PSME_00052836, PSME_00030753, PSME_00031597, PSME_00040471, PSME_00052910, PSME_00015596, PSME_00029951, PSME_00036521, PSME_00054424, PSME_00050401, PSME_00002359, PSME_00034945, PSME_00044570, PSME_00013965, PSME_00055877, PSME_00047016, PSME_00047929, PSME_00017324, PSME_00023710, PSME_00012077, PSME_00056653, PSME_00038314,
PSME_00046331, PSME_00012504, PSME_00004725, PSME_00036557, PSME_00042069, PSME_00035899, PSME_00049824, PSME_00028498, PSME_00048084, PSME_00036595, PSME_00048800, PSME_00030104, PSME_00026702, PSME_00034672, PSME_00045794, PSME_00056484, PSME_00052045, PSME_00025979, PSME_00032754, PSME_00023217, PSME_00038811, PSME_00008871, PSME_00030651, PSME_00008850, PSME_00037410,
PSME_00053465, PSME_00013699, PSME_00001164, PSME_00014274, PSME_00021380, PSME_00038111, PSME_00055342, PSME_00025313, PSME_00039509, PSME_00053690, PSME_00001264, PSME_00030773, PSME_00015300, PSME_00038943, PSME_00021675, PSME_00042863, PSME_00011645, PSME_00009528, PSME_00056821, PSME_00043800, PSME_00006914, PSME_00025738, PSME_00015666, PSME_00041162, PSME_00005835,
PSME_00054092, PSME_00018269, PSME_00054679, PSME_00047440, PSME_00016593, PSME_00004544, PSME_00050029, PSME_00014068, PSME_00052813, PSME_00033520, PSME_00001768, PSME_00018600, PSME_00008778, PSME_00016087, PSME_00014358, PSME_00054908, PSME_00023665, PSME_00022121, PSME_00022804, PSME_00034209, PSME_00056300, PSME_00039016, PSME_00002623, PSME_00012052, PSME_00049813,
PSME_00026402, PSME_00054688, PSME_00017957, PSME_00038731, PSME_00015718, PSME_00013148, PSME_00014410, PSME_00013800, PSME_00021426, PSME_00003778, PSME_00041463, PSME_00050727, PSME_00010771, PSME_00047852, PSME_00003800, PSME_00009319, PSME_00012384, PSME_00034739, PSME_00032102, PSME_00025761, PSME_00036632, PSME_00048316, PSME_00007254, PSME_00030554, PSME_00009839,
PSME_00001281, PSME_00057067, PSME_00040907, PSME_00011299, PSME_00004059, PSME_00011783, PSME_00022968, PSME_00050564, PSME_00030874, PSME_00036909, PSME_00006775, PSME_00051400, PSME_00039792, PSME_00014817, PSME_00025158, PSME_00003326, PSME_00051765, PSME_00032981, PSME_00029304, PSME_00049934, PSME_00038335, PSME_00035894, PSME_00028407, PSME_00003896, PSME_00003262,
PSME_00011411, PSME_00034558, PSME_00026387, PSME_00041897, PSME_00040637, PSME_00049988, PSME_00010353, PSME_00029210, PSME_00042106, PSME_00053766, PSME_00030687, PSME_00037421, PSME_00009945, PSME_00022145, PSME_00038607, PSME_00021790, PSME_00006778, PSME_00022191, PSME_00021607, PSME_00043063, PSME_00031985, PSME_00020625, PSME_00010409, PSME_00019729, PSME_00003875,
PSME_00032827, PSME_00011138, PSME_00024252, PSME_00005861, PSME_00036083, PSME_00053773, PSME_00006876, PSME_00009225, PSME_00018119, PSME_00053376, PSME_00024274, PSME_00026560, PSME_00054655, PSME_00050841, PSME_00033329, PSME_00050335, PSME_00012422, PSME_00018424, PSME_00019077, PSME_00035274, PSME_00033204, PSME_00000325, PSME_00003741, PSME_00015484, PSME_00003067,
PSME_00039910, PSME_00056639, PSME_00035802, PSME_00005715, PSME_00045528, PSME_00054849, PSME_00012889, PSME_00056613, PSME_00042701, PSME_00014766, PSME_00001551, PSME_00033150, PSME_00056322, PSME_00049935, PSME_00049043, PSME_00042852, PSME_00022585, PSME_00031736, PSME_00017369, PSME_00034574, PSME_00040205, PSME_00035955, PSME_00003675, PSME_00025856, PSME_00050557,
PSME_00002006, PSME_00020291, PSME_00046928, PSME_00047045, PSME_00055862, PSME_00024698, PSME_00020831, PSME_00017865, PSME_00004794, PSME_00027675, PSME_00038214, PSME_00041499, PSME_00039427, PSME_00020470, PSME_00025453, PSME_00032742, PSME_00006178, PSME_00048980, PSME_00039827, PSME_00041914, PSME_00056617, PSME_00017906, PSME_00012346, PSME_00024793, PSME_00009907,
PSME_00023764, PSME_00005948, PSME_00042690, PSME_00008375, PSME_00019134, PSME_00043082, PSME_00053575, PSME_00004853, PSME_00033841, PSME_00036371, PSME_00021724, PSME_00027097, PSME_00014742, PSME_00003521, PSME_00031124, PSME_00029950, PSME_00014970, PSME_00049636, PSME_00025285, PSME_00039655, PSME_00041486, PSME_00006839, PSME_00013771, PSME_00055642, PSME_00051850,
PSME_00022474, PSME_00021260, PSME_00037412, PSME_00045191, PSME_00054902, PSME_00045331, PSME_00005997, PSME_00000653, PSME_00055843, PSME_00028835, PSME_00026536, PSME_00024721, PSME_00010602, PSME_00034845, PSME_00019855, PSME_00035698, PSME_00053028, PSME_00014442, PSME_00042277, PSME_00004380, PSME_00007052, PSME_00021259, PSME_00052458, PSME_00043101, PSME_00032305,
PSME_00053291, PSME_00033539, PSME_00031500, PSME_00037485, PSME_00044104, PSME_00036413, PSME_00045537, PSME_00035990, PSME_00056975, PSME_00004724, PSME_00002629, PSME_00041506, PSME_00014474, PSME_00044309, PSME_00023449, PSME_00038670, PSME_00046745, PSME_00040565, PSME_00051192, PSME_00049593, PSME_00054256, PSME_00045170, PSME_00051604, PSME_00026312, PSME_00052317,
PSME_00016148, PSME_00022401, PSME_00043543, PSME_00047590, PSME_00019929, PSME_00046978, PSME_00057115, PSME_00021078, PSME_00031800, PSME_00005330, PSME_00041858, PSME_00044105, PSME_00009660, PSME_00025799, PSME_00025880, PSME_00000135, PSME_00056465, PSME_00030702, PSME_00019856, PSME_00002141, PSME_00045634, PSME_00014109, PSME_00043320, PSME_00016230, PSME_00036222,
PSME_00023001, PSME_00034166, PSME_00009552, PSME_00041341, PSME_00026029, PSME_00026005, PSME_00042012, PSME_00031268

Regulon: PSME_00036714 targets
